Path2Models BMID000000140908: Fatty acid degradation
Organism: Vibrio sp. EJY3
29 reactions and 48 genes.
The model assigns no subsystems; reactions are grouped by the KEGG pathway of their KEGG reaction, so a group may be only a fragment of its pathway. Arrows are two-way because the pipeline did not curate directions.

- H(+) + palmitoyl-CoA + FAD <-> H(+) + FADH2 + (E)-hexadec-2-enoyl-CoA in the intracellular. Palmitoyl-CoA:oxygen 2-oxidoreductase (EC 1.3.3.6, 1.3.8.7, 1.3.8.8, 1.3.8.9, 1.3.99.-, 1.3.99.13, 1.3.99.3), encoded by VEJY3_11930.
- H2O + (E)-hexadec-2-enoyl-CoA <-> (S)-3-hydroxypalmitoyl-CoA in the intracellular. (S)-3-Hydroxyhexadecanoyl-CoA hydro-lyase (EC 4.2.1.17, 4.2.1.74), encoded by VEJY3_00140 or VEJY3_11375.
- H(+) + NADH(2-) + 3-oxopalmitoyl-CoA(4-) <-> NAD(+) + (S)-3-hydroxypalmitoyl-CoA in the intracellular. (S)-3-Hydroxyhexadecanoyl-CoA:NAD+ oxidoreductase (EC 1.1.1.211, 1.1.1.35), encoded by VEJY3_00140 or VEJY3_11375.
- H(+) + NADH(2-) + acetoacetyl-CoA(4-) <-> (S)-3-hydroxybutanoyl-CoA(4-) + NAD(+) in the intracellular. (S)-3-Hydroxybutanoyl-CoA:NAD+ oxidoreductase (EC 1.1.1.157, 1.1.1.211, 1.1.1.35), encoded by VEJY3_00140 or VEJY3_11375.
- H2O + crotonoyl-CoA(4-) <-> (S)-3-hydroxybutanoyl-CoA(4-) in the intracellular. (S)-3-Hydroxybutanoyl-CoA hydro-lyase (EC 4.2.1.-, 4.2.1.116, 4.2.1.17, 4.2.1.55), encoded by VEJY3_00140 or VEJY3_11375 or MetaCyc_GJV8_3778_MONOMER or MetaCyc_GJV8_3779_MONOMER or MetaCyc_GJV8_4188_MONOMER or MetaCyc_GJV8_4189_MONOMER.
- (R)-3-hydroxybutanoyl-CoA(4-) <-> (S)-3-hydroxybutanoyl-CoA(4-) in the intracellular. (S)-3-Hydroxybutanoyl-CoA 3-epimerase (EC 5.1.2.3), encoded by VEJY3_00140 or VEJY3_11375.
- H(+) + NADH(2-) + 3-oxohexanoyl-CoA <-> (S)-3-hydroxyhexanoyl-CoA + NAD(+) in the intracellular. (S)-hydroxyhexanoyl-CoA:NAD+ oxidoreductase (EC 1.1.1.211, 1.1.1.35), encoded by VEJY3_00140 or VEJY3_11375.
- H2O + trans-hex-2-enoyl-CoA <-> (S)-3-hydroxyhexanoyl-CoA in the intracellular. (S)-Hydroxyhexanoyl-CoA hydro-lyase (EC 4.2.1.-, 4.2.1.17, 4.2.1.74), encoded by VEJY3_00140 or VEJY3_11375.
- H(+) + NADH(2-) + 3-oxooctanoyl-CoA <-> (S)-3-hydroxyoctanoyl-CoA + NAD(+) in the intracellular. (S)-hydroxyoctanoyl-CoA:NAD+ oxidoreductase (EC 1.1.1.211, 1.1.1.35), encoded by VEJY3_00140 or VEJY3_11375.
- H2O + trans-oct-2-enoyl-CoA <-> (S)-3-hydroxyoctanoyl-CoA in the intracellular. (S)-Hydroxyoctanoyl-CoA hydro-lyase (EC 4.2.1.17, 4.2.1.74), encoded by VEJY3_00140 or VEJY3_11375.
- H(+) + NADH(2-) + 3-oxodecanoyl-CoA <-> (S)-3-hydroxydecanoyl-CoA + NAD(+) in the intracellular. (S)-hydroxydecanoyl-CoA:NAD+ oxidoreductase (EC 1.1.1.211, 1.1.1.35), encoded by VEJY3_00140 or VEJY3_11375.
- H2O + trans-dec-2-enoyl-CoA <-> (S)-3-hydroxydecanoyl-CoA in the intracellular. (S)-Hydroxydecanoyl-CoA hydro-lyase (EC 4.2.1.17, 4.2.1.74), encoded by VEJY3_00140 or VEJY3_11375 or MetaCyc_GJV8_3778_MONOMER or MetaCyc_GJV8_3779_MONOMER or MetaCyc_GJV8_4188_MONOMER or MetaCyc_GJV8_4189_MONOMER.
- H(+) + 2 a reduced rubredoxin + NAD(+) <-> NADH(2-) + 2 an oxidized rubredoxin in the intracellular. rubredoxin:NAD+ oxidoreductase (EC 1.18.1.1, 1.18.1.3, 1.18.1.4), encoded by VEJY3_23206 or VEJY3_06590 or MetaCyc_GJV8_4703_MONOMER.
- H(+) + NADH(2-) + 3-oxolauroyl-CoA <-> (S)-3-hydroxylauroyl-CoA + NAD(+) in the intracellular. (S)-3-hydroxydodecanoyl-CoA:NAD+ oxidoreductase (EC 1.1.1.211, 1.1.1.35), encoded by VEJY3_00140 or VEJY3_11375.
- H2O + trans-dodec-2-enoyl-CoA(4-) <-> (S)-3-hydroxylauroyl-CoA in the intracellular. (S)-3-Hydroxydodecanoyl-CoA hydro-lyase (EC 4.2.1.17, 4.2.1.74), encoded by VEJY3_00140 or VEJY3_11375.
- H(+) + NADH(2-) + aldehyde <-> NAD(+) + a primary alcohol in the intracellular. primary_alcohol:NAD+ oxidoreductase (EC 1.1.1.1, 1.1.1.71), encoded by VEJY3_11000 or VEJY3_16016 or VEJY3_21836 or MetaCyc_GJV8_3260_MONOMER or MetaCyc_GJV8_3940_MONOMER or MetaCyc_GJV8_4295_MONOMER or MetaCyc_GJV8_4433_MONOMER or MetaCyc_GJV8_4519_MONOMER or MetaCyc_GJV8_27_MONOMER or MetaCyc_GJV8_1766_MONOMER or MetaCyc_GJV8_1848_MONOMER or MetaCyc_GJV8_2240_MONOMER.
- H(+) + NADH(2-) + 3-oxotetradecanoyl-CoA <-> (S)-3-hydroxytetradecanoyl-CoA + NAD(+) in the intracellular. (S)-3-Hydroxytetradecanoyl-CoA:NAD+ oxidoreductase (EC 1.1.1.211, 1.1.1.35), encoded by VEJY3_00140 or VEJY3_11375.
- H2O + trans-tetradec-2-enoyl-CoA <-> (S)-3-hydroxytetradecanoyl-CoA in the intracellular. (S)-3-Hydroxytetradecanoyl-CoA hydro-lyase (EC 4.2.1.17, 4.2.1.74), encoded by VEJY3_00140 or VEJY3_11375.
- H2O + aldehyde + NAD(+) <-> 2 H(+) + NADH(2-) + fatty acid anion in the intracellular. Aldehyde:NAD+ oxidoreductase (EC 1.2.1.3, 1.2.1.5), encoded by VEJY3_07895 or MetaCyc_GJV8_3508_MONOMER or MetaCyc_GJV8_3776_MONOMER or MetaCyc_GJV8_4704_MONOMER or MetaCyc_GJV8_1009_MONOMER or MetaCyc_GJV8_1620_MONOMER or MetaCyc_GJV8_1699_MONOMER or MetaCyc_GJV8_1730_MONOMER or MetaCyc_GJV8_1899_MONOMER.
- H(+) + myristoyl-CoA(4-) + FAD <-> H(+) + FADH2 + trans-tetradec-2-enoyl-CoA in the intracellular. Tetradecanoyl-CoA:(acceptor) 2,3-oxidoreductase (EC 1.3.3.6, 1.3.8.7, 1.3.8.8, 1.3.8.9, 1.3.99.-, 1.3.99.13, 1.3.99.3), encoded by VEJY3_11930.
- H(+) + lauroyl-CoA(4-) + FAD <-> H(+) + FADH2 + trans-dodec-2-enoyl-CoA(4-) in the intracellular. Lauroyl-CoA:(acceptor) 2,3-oxidoreductase (EC 1.3.3.6, 1.3.8.7, 1.3.8.8, 1.3.99.-, 1.3.99.13, 1.3.99.3), encoded by VEJY3_11930.
- H(+) + FADH2 + trans-dec-2-enoyl-CoA <-> H(+) + decanoyl-CoA + FAD in the intracellular. Decanoyl-CoA:(acceptor) 2,3-oxidoreductase (EC 1.3.3.6, 1.3.8.7, 1.3.8.8, 1.3.99.-, 1.3.99.13, 1.3.99.3), encoded by VEJY3_11930.
- H(+) + octanoyl-CoA(4-) + FAD <-> H(+) + FADH2 + trans-oct-2-enoyl-CoA in the intracellular. Octanoyl-CoA:oxygen 2-oxidoreductase (EC 1.3.3.6, 1.3.8.7, 1.3.8.8, 1.3.99.-, 1.3.99.13, 1.3.99.3), encoded by VEJY3_11930.
- H(+) + FADH2 + trans-hex-2-enoyl-CoA <-> H(+) + hexanoyl-CoA + FAD in the intracellular. Hexanoyl-CoA:(acceptor) 2,3-oxidoreductase (EC 1.3.3.6, 1.3.8.1, 1.3.8.7, 1.3.8.8, 1.3.99.-, 1.3.99.13, 1.3.99.2, 1.3.99.3), encoded by VEJY3_11930.
- H(+) + crotonoyl-CoA(4-) + FADH2 <-> H(+) + butanoyl-CoA + FAD in the intracellular. Butanoyl-CoA:oxygen 2-oxidoreductase (EC 1.3.3.6, 1.3.8.1, 1.3.8.7, 1.3.99.-, 1.3.99.2, 1.3.99.3), encoded by VEJY3_11930.
- CoA + 3-oxohexanoyl-CoA <-> acetyl-CoA(4-) + butanoyl-CoA in the intracellular. butanoyl-CoA:acetyl-CoA C-butanoyltransferase (EC 2.3.1.155, 2.3.1.16, 2.3.1.9), encoded by VEJY3_17606 or VEJY3_18551 or VEJY3_20616.
- CoA + acetoacetyl-CoA(4-) <-> 2 acetyl-CoA(4-) in the intracellular. Acetyl-CoA:acetyl-CoA C-acetyltransferase (EC 2.3.1.16, 2.3.1.9), encoded by VEJY3_17606 or VEJY3_18551 or VEJY3_20616.
- trans,cis-Lauro-2,6-dienoyl-CoA <-> cis,cis-3,6-Dodecadienoyl-CoA in the intracellular. cis,cis-3,6-Dodecadienoyl-CoA delta3-cis-delta2-trans-isomerase (EC 5.3.3.8), encoded by VEJY3_00140 or VEJY3_11375.
- diphosphate(3-) + AMP + palmitoyl-CoA <-> palmitate + CoA + ATP in the intracellular. Palmitate:CoA ligase (AMP-forming) (EC 6.2.1.12, 6.2.1.3), encoded by VEJY3_01715 or VEJY3_03965 or VEJY3_10290 or VEJY3_18406 or MetaCyc_GJV8_3459_MONOMER or MetaCyc_GJV8_3746_MONOMER or MetaCyc_GJV8_4541_MONOMER or MetaCyc_GJV8_354_MONOMER or MetaCyc_GJV8_832_MONOMER or MetaCyc_GJV8_1359_MONOMER or MetaCyc_GJV8_1644_MONOMER or MetaCyc_GJV8_1645_MONOMER or MetaCyc_GJV8_2097_MONOMER or MetaCyc_GJV8_2547_MONOMER.

Genes: VEJY3_11930, VEJY3_00140, VEJY3_11375, MetaCyc_GJV8_3778_MONOMER, MetaCyc_GJV8_3779_MONOMER, MetaCyc_GJV8_4188_MONOMER, MetaCyc_GJV8_4189_MONOMER, VEJY3_17606, VEJY3_18551, VEJY3_20616, VEJY3_23206, VEJY3_06590, MetaCyc_GJV8_4703_MONOMER, VEJY3_11000, VEJY3_16016, VEJY3_21836, MetaCyc_GJV8_3260_MONOMER, MetaCyc_GJV8_3940_MONOMER, MetaCyc_GJV8_4295_MONOMER, MetaCyc_GJV8_4433_MONOMER, MetaCyc_GJV8_4519_MONOMER, MetaCyc_GJV8_27_MONOMER, MetaCyc_GJV8_1766_MONOMER, MetaCyc_GJV8_1848_MONOMER, MetaCyc_GJV8_2240_MONOMER, VEJY3_07895, MetaCyc_GJV8_3508_MONOMER, MetaCyc_GJV8_3776_MONOMER, MetaCyc_GJV8_4704_MONOMER, MetaCyc_GJV8_1009_MONOMER, MetaCyc_GJV8_1620_MONOMER, MetaCyc_GJV8_1699_MONOMER, MetaCyc_GJV8_1730_MONOMER, MetaCyc_GJV8_1899_MONOMER, VEJY3_01715, VEJY3_03965, VEJY3_10290, VEJY3_18406, MetaCyc_GJV8_3459_MONOMER, MetaCyc_GJV8_3746_MONOMER, MetaCyc_GJV8_4541_MONOMER, MetaCyc_GJV8_354_MONOMER, MetaCyc_GJV8_832_MONOMER, MetaCyc_GJV8_1359_MONOMER, MetaCyc_GJV8_1644_MONOMER, MetaCyc_GJV8_1645_MONOMER, MetaCyc_GJV8_2097_MONOMER, MetaCyc_GJV8_2547_MONOMER